Glutathione metabolism in Gluconacetobacter liquefaciens

Class: Sulfur metabolism. Proteins placed by automatic annotation (unreviewed entries).

Member: gamma-glutamyltransferase (EC 2.3.2.2); glutathione gamma-glutamate hydrolase (EC 3.4.19.13). Genes: C7453_108111 (A0A370G1R3), C7453_10577 (A0A370G4A0)
  an N-terminal (5-L-glutamyl)-[peptide] + an alpha-amino acid = 5-L-glutamyl amino acid + an N-terminal L-alpha-aminoacyl-[peptide] [RHEA:23904]
  glutathione + H2O = L-cysteinylglycine + L-glutamate [RHEA:28807]
  an S-substituted glutathione + H2O = an S-substituted L-cysteinylglycine + L-glutamate [RHEA:59468]
